Organism: Malurus cyaneus samueli. Proteins placed by automatic annotation (unreviewed entries).

Member: 2-methoxy-6-polyprenyl-1,4-benzoquinol methylase (EC 2.1.1.201). Genes: COQ5 (A0A8C5TZ76)
  a 2-methoxy-6-(all-trans-polyprenyl)benzene-1,4-diol + S-adenosyl-L-methionine = a 5-methoxy-2-methyl-3-(all-trans-polyprenyl)benzene-1,4-diol + S-adenosyl-L-homocysteine + H(+) [RHEA:28286]
Member: 3-demethylubiquinol 3-O-methyltransferase (EC 2.1.1.64); polyprenyldihydroxybenzoate methyltransferase (EC 2.1.1.114). Genes: COQ3 (A0A8C5UI32)
  a 3-demethylubiquinol + S-adenosyl-L-methionine = a ubiquinol + S-adenosyl-L-homocysteine + H(+) [RHEA:44380]
  a 3-demethylubiquinone + S-adenosyl-L-methionine = a ubiquinone + S-adenosyl-L-homocysteine [RHEA:81215]
  a 3,4-dihydroxy-5-(all-trans-polyprenyl)benzoate + S-adenosyl-L-methionine = a 4-hydroxy-3-methoxy-5-(all-trans-polyprenyl)benzoate + S-adenosyl-L-homocysteine + H(+) [RHEA:44452]
Member: 4-hydroxybenzoate polyprenyltransferase (EC 2.5.1.39). Genes: COQ2 (A0A8C5UDZ4)
  an all-trans-polyprenyl diphosphate + 4-hydroxybenzoate = a 4-hydroxy-3-(all-trans-polyprenyl)benzoate + diphosphate [RHEA:44504]
  all-trans-decaprenyl diphosphate + 4-hydroxybenzoate = 4-hydroxy-3-(all-trans-decaprenyl)benzoate + diphosphate [RHEA:44564]
  all-trans-nonaprenyl diphosphate + 4-hydroxybenzoate = 4-hydroxy-3-(all-trans-nonaprenyl)benzoate + diphosphate [RHEA:17709]
Member: 4-hydroxybenzoate polyprenyltransferase (EC 2.5.1.39). Genes: ENSMCSG00000014752.1 (A0A8C5UCW1)
  all-trans-decaprenyl diphosphate + 4-hydroxybenzoate = 4-hydroxy-3-(all-trans-decaprenyl)benzoate + diphosphate [RHEA:44564]
  menadiol + (2E,6E,10E)-geranylgeranyl diphosphate = menaquinol-4 + diphosphate [RHEA:74083]
Member: 3-demethoxyubiquinol 3-hydroxylase (EC 1.14.99.60). Genes: COQ7 (A0A8C5U0A6)
  a 5-methoxy-2-methyl-3-(all-trans-polyprenyl)benzene-1,4-diol + AH2 + O2 = a 3-demethylubiquinol + A + H2O [RHEA:50908]
Member: 4-hydroxy-3-methoxy-5-polyprenylbenzoate decarboxylase (EC 4.1.1.130). Genes: COQ4 (A0A8C5T9Q4)
  a 4-hydroxy-3-methoxy-5-(all-trans-polyprenyl)benzoate + H(+) = a 2-methoxy-6-(all-trans-polyprenyl)phenol + CO2 [RHEA:81179]
Member: 2-methoxy-6-polyprenylphenol 4-hydroxylase (EC 1.14.15.46); 4-hydroxy-3-polyprenylbenzoate 5-hydroxylase (EC 1.14.15.45). Genes: COQ6 (A0A8C5T571)
  a 2-methoxy-6-(all-trans-polyprenyl)phenol + 2 reduced [2Fe-2S]-[ferredoxin] + O2 + 2 H(+) = a 2-methoxy-6-(all-trans-polyprenyl)benzene-1,4-diol + 2 oxidized [2Fe-2S]-[ferredoxin] + H2O [RHEA:81183]
  a 4-hydroxy-3-(all-trans-polyprenyl)benzoate + 2 reduced [2Fe-2S]-[ferredoxin] + O2 + 2 H(+) = a 3,4-dihydroxy-5-(all-trans-polyprenyl)benzoate + 2 oxidized [2Fe-2S]-[ferredoxin] + H2O [RHEA:81195]
Other members. Genes: ENSMCSG00000001291.1 (A0A8C5T6E1), ENSMCSG00000012519.1 (A0A8C5UDX5)

Pathway: ubiquinone biosynthesis (cofactor biosynthesis) in Malurus cyaneus samueli.
